Organism: Trifolium pratense

Inferred computationally, by protein orthology, from the curated rice pathway; names of forms and residue numbers follow that pathway's proteins.

Steps in order:

Reaction 1: Phosphoribosyl-ATP pyrophosphatase
Equation: phosphoribosyl-ATP + H2O => PPi + phosphoribosyl-AMP
Location: plastid stroma
Catalyst: LOC123892604, phosphoribosyl-ATP diphosphatase activity (EC 3.6.1.31)
Where:
  phosphoribosyl-ATP = 1-(5-phospho-D-ribosyl)-ATP
  phosphoribosyl-AMP = 1-(5-phospho-beta-D-ribosyl)-5'-AMP
Next: step 2

Reaction 2: Phosphoribosyl-AMP cyclohydrolase
Equation: phosphoribosyl-AMP + H2O => phosphoribosylformiminoAICAR-phosphate
Location: plastid stroma
Catalyst: LOC123892604, phosphoribosyl-AMP cyclohydrolase activity (EC 3.5.4.19)
Where:
  phosphoribosylformiminoAICAR-phosphate = 1-(5-phospho-beta-D-ribosyl)-5-[(5-phospho-beta-D-ribosylamino)methylideneamino]imidazole-4-carboxamide
Next: step 3

Reaction 3: N-(5'-phospho-D-ribosylformimino)-5-amino-1-(5''-phosphoribosyl)-4- imidazole carboxamide isomerase
Equation: phosphoribosylformiminoAICAR-phosphate => phosphoribulosylformimino-AICAR-P
Location: plastid stroma
Catalyst: Tp57577_TGAC_v2_gene11735, 1-(5-phosphoribosyl)-5-[(5-phosphoribosylamino)methylideneamino]imidazole-4-carboxamide isomerase activity (EC 5.3.1.16)
Where:
  phosphoribulosylformimino-AICAR-P = 5-[(5-phospho-1-deoxy-D-ribulos-1-ylimino)methylamino]-1-(5-phospho-beta-D-ribosyl)imidazole-4-carboxamide
Next: step 4

Reaction 4: Imidazoleglycerol phosphate synthase
Equation: phosphoribulosylformimino-AICAR-P + L-Gln => D-erythro-imidazole-glycerol-phosphate + L-Glu + AICAR
Location: plastid stroma
Catalyst: Tp57577_TGAC_v2_gene11735, pentosyltransferase activity (EC 2.4.2)
Where:
  L-Gln = L-glutamine zwitterion
  D-erythro-imidazole-glycerol-phosphate = D-erythro-1-(imidazol-4-yl)glycerol 3-phosphate
  L-Glu = L-glutamate(1-)
  AICAR = 5-amino-1-(5-phospho-D-ribosyl)imidazole-4-carboxamide(2-)
Next: step 5

Reaction 5: Imidazoleglycerol-phosphate dehydratase
Equation: D-erythro-imidazole-glycerol-phosphate => imidazole acetol-phosphate + H2O
Location: plastid stroma
Catalyst: Homologues of imidazoleglycerol-phosphate dehydratase (LOC_OS04G52710.1), imidazoleglycerol-phosphate dehydratase activity (EC 4.2.1.19)
Where:
  imidazole acetol-phosphate = 3-(imidazol-4-yl)-2-oxopropyl dihydrogen phosphate
  Homologues of imidazoleglycerol-phosphate dehydratase (LOC_OS04G52710.1) = any of LOC123897145, Tp57577_TGAC_v2_gene5464
Next: step 6

Reaction 6: Histidinol-phosphate aminotransferase
Equation: imidazole acetol-phosphate + L-Glu => L-histidinol-phosphate + 2OG
Location: plastid stroma
Catalyst: LOC123907135, L-histidinol-phosphate:2-oxoglutarate transaminase activity (EC 2.6.1.9)
Where:
  2OG = 2-oxoglutarate(2-)
Next: step 7

Reaction 7: Histidinol-phosphatase
Equation: L-histidinol-phosphate + H2O => L-histidinol + Pi
Location: plastid stroma
Catalyst: LOC123899510, histidinol-phosphatase activity (EC 3.1.3.15)
Next: step 8

Reaction 8: Histidinol dehydrogenase
Equation: L-histidinol + NAD+ => NADH + L-histidinal
Location: plastid stroma
Catalyst: Tp57577_TGAC_v2_gene26361, histidinol dehydrogenase activity (EC 1.1.1.23)
Next: step 9

Reaction 9: Histidinol dehydrogenase
Equation: NAD+ [plastid stroma] + H2O [plastid stroma] + L-histidinal [plastid stroma] => L-His [cytosol] + NADH [plastid stroma]
Catalyst: Tp57577_TGAC_v2_gene26361 [plastid stroma], histidinol dehydrogenase activity (EC 1.1.1.23)
Where:
  L-His = L-histidine zwitterion

Genes (7): LOC123892604, LOC123897145, LOC123899510, LOC123907135, Tp57577_TGAC_v2_gene11735, Tp57577_TGAC_v2_gene26361, Tp57577_TGAC_v2_gene5464

These steps make up the pathway: Histidine biosynthesis I
Plant Reactome R-TPR-1119509; GO: L-histidine biosynthetic process (GO:0000105)

Parent pathway: Amino acid biosynthesis